MapMan bin: RNA processing > organelle machinery > pre-mRNA splicing > mitochondrial RNA splicing > group-II intron splicing > splicing factor (MISF74)
Species: Coffea canephora
Database: MapMan bin assignment (PLAZA 5.0)
Identifier: 16.11.4.2.1.12
Parent bin: RNA processing > organelle machinery > pre-mRNA splicing > mitochondrial RNA splicing > group-II intron splicing

Genes assigned to this bin (1):
- Cc04_g09230
